Carbohydrate-active enzymes of one genome, by CAZy family (locus or protein name [GenBank protein]).
Glycoside Hydrolases (GH) in 51 proteins; GlycosylTransferases (GT) in 42 proteins; Polysaccharide Lyases (PL) in 3 proteins; Carbohydrate Esterases (CE) in 8 proteins; Carbohydrate-Binding Modules (CBM) in 9 proteins

GH1 (2): EZ55_03835 [CAI3968942.1]; EZ55_04099 [CAI3970115.1]
GH2 (1): EZ55_00248 [CAI3927013.1]
GH3 (4): EZ55_04027 [CAI3969872.1]; EZ55_03833 [CAI3968932.1]; EZ55_01668 [CAI3950223.1]; EZ55_00520 [CAI3931456.1]
GH8 (1): EZ55_03427 [CAI3966955.1]
GH10 (1): EZ55_04020 [CAI3969844.1]
GH11 (1): EZ55_04031 [CAI3969888.1]
GH13 (11): EZ55_00888 (fragment) [CAI3937642.1]; EZ55_03748 (fragment) [CAI3968506.1]; EZ55_03749 (fragment) [CAI3968511.1]; EZ55_02593 [CAI3962875.1]; EZ55_02014 [CAI3955987.1]; EZ55_02013 [CAI3955970.1]; EZ55_02232 [CAI3959437.1]; EZ55_02016 [CAI3956023.1]; EZ55_02501 [CAI3962386.1]; EZ55_02317 [CAI3960683.1]; EZ55_00885 (fragment) [CAI3937589.1]
GH16 (1): EZ55_03829 [CAI3968912.1]
GH20 (1): EZ55_02983 [CAI3964756.1]
GH23 (2): EZ55_01034 [CAI3940053.1]; EZ55_00587 [CAI3932572.1]
GH23+CBM50+CBM50+CBM50 (1): EZ55_02488 [CAI3962309.1]
GH28 (2): EZ55_02443 [CAI3962015.1]; EZ55_02934 [CAI3964511.1]
GH31 (2): EZ55_03825 [CAI3968891.1]; EZ55_03970 [CAI3969619.1]
GH36 (1): EZ55_00210 [CAI3926354.1]
GH37 (1): EZ55_00329 [CAI3928397.1]
GH43 (1): EZ55_04016 [CAI3969828.1]
GH51 (1): EZ55_04032 [CAI3969892.1]
GH73 (1): EZ55_01055 [CAI3940400.1]
GH77 (1): EZ55_02403 [CAI3961719.1]
GH97 (1): EZ55_02865 [CAI3964164.1]
GH103 (2): EZ55_02577 [CAI3962796.1]; EZ55_00382 [CAI3929166.1]
GH105 (1): EZ55_02442 [CAI3962008.1]
GH115 (1): EZ55_04017 [CAI3969832.1]
GH171 (1): EZ55_00522 [CAI3931496.1]
GH186 (1): EZ55_03995 [CAI3969743.1]
GHnc (5): EZ55_02145 [CAI3958148.1]; EZ55_03962 [CAI3969579.1]; EZ55_01210 [CAI3942904.1]; EZ55_01898 [CAI3954019.1]; EZ55_01759 [CAI3951726.1]
GT1 (1): EZ55_00180 [CAI3925843.1]
GT2 (13): EZ55_00986 [CAI3939228.1]; EZ55_02825 [CAI3963963.1]; EZ55_03429 [CAI3966965.1]; EZ55_00987 [CAI3939245.1]; EZ55_01655 [CAI3950007.1]; EZ55_01645 [CAI3949829.1]; EZ55_03994 [CAI3969738.1]; EZ55_03550 [CAI3967532.1]; EZ55_03146 [CAI3965568.1]; EZ55_02818 [CAI3963928.1]; EZ55_01647 [CAI3949864.1]; EZ55_00783 [CAI3935871.1]; EZ55_00292 [CAI3927744.1]
GT2+GT4 (1): EZ55_03563 [CAI3967600.1]
GT4 (9): EZ55_02823 [CAI3963953.1]; EZ55_02816 [CAI3963918.1]; EZ55_01653 [CAI3949972.1]; EZ55_01644 [CAI3949812.1]; EZ55_03151 [CAI3965592.1]; EZ55_02819 [CAI3963933.1]; EZ55_02832 [CAI3963999.1]; EZ55_01642 [CAI3949777.1]; EZ55_00369 [CAI3928945.1]
GT5 (1): EZ55_00251 [CAI3927065.1]
GT19 (1): EZ55_01024 [CAI3939882.1]
GT28 (1): EZ55_03047 [CAI3965070.1]
GT30 (1): EZ55_00370 [CAI3928964.1]
GT35 (1): EZ55_01559 [CAI3948350.1]
GT51 (2): EZ55_00428 [CAI3929947.1]; EZ55_00383 [CAI3929183.1]
GT81 (1): EZ55_02231 [CAI3959421.1]
GT119 (2): EZ55_01899 [CAI3954037.1]; EZ55_03048 [CAI3965075.1]
GT121 (1): EZ55_02833 [CAI3964004.1]
GTnc (6): EZ55_01067 (fragment) [CAI3940612.1]; EZ55_01681 [CAI3950451.1]; EZ55_02826 [CAI3963968.1]; EZ55_02422 [CAI3961869.1]; EZ55_01646 [CAI3949846.1]; EZ55_03566 [CAI3967615.1]
PL1 (2): EZ55_00912 [CAI3938043.1]; EZ55_03928 [CAI3969408.1]
CE4 (1): EZ55_01601 [CAI3949054.1]
CE8 (1): EZ55_02444 [CAI3962022.1]
CE8+PL1 (1): EZ55_03930 [CAI3969418.1]
CE9 (2): EZ55_00902 [CAI3937890.1]; EZ55_02980 [CAI3964741.1]
CE11 (1): EZ55_03041 [CAI3965040.1]
CE12 (1): EZ55_02439 [CAI3961987.1]
CE20 (1): EZ55_04018 [CAI3969836.1]
CBM41+CBM48+GH13 (1): EZ55_02009 [CAI3955901.1]
CBM48+GH13 (2): EZ55_02401 [CAI3961700.1]; EZ55_02402 [CAI3961709.1]
CBM50 (3): EZ55_03784 [CAI3968686.1]; EZ55_00600 [CAI3932787.1]; EZ55_00042 [CAI3923640.1]
CBMnc (1): EZ55_03963 [CAI3969584.1]

The entry described above is Alteromonas macleodii isolate EZ55.